Pathway: Pinene, camphor and geraniol degradation - Nitrosospira lacus
KEGG pathway nlc00907
Organism: Nitrosospira lacus (Prokaryotes > Bacteria > Betaproteobacteria > Nitrosospira)
Derived from the reference map by orthology, which does not show that the pathway is active here.
Class: Metabolism > Metabolism of terpenoids and polyketides

Reactions
  Geraniol => Geranial. Geraniol + NADP+ <=> Geranial + NADPH + H+ (R03581, EC 1.1.1.183). Catalysed by alcohol/geraniol dehydrogenase (NADP+): EBAPG3_007870.
  7-Methyl-3-oxo-6-octenoyl-CoA => 5-Methylhex-4-enoyl-CoA. 7-Methyl-3-oxo-6-octenoyl-CoA + CoA <=> 5-Methylhex-4-enoyl-CoA + Acetyl-CoA (R08091, EC 2.3.1.16). Catalysed by acetyl-CoA acyltransferase: EBAPG3_002370.
  5-Methyl-3-oxo-4-hexenoyl-CoA => 3-Methylcrotonyl-CoA. 5-Methyl-3-oxo-4-hexenoyl-CoA + CoA <=> 3-Methylcrotonyl-CoA + Acetyl-CoA (R08095, EC 2.3.1.16). Catalysed by acetyl-CoA acyltransferase: EBAPG3_002370.
  Nerol => cis-Citral. Nerol + NADP+ <=> cis-Citral + NADPH + H+ (R08083, EC 1.1.1.183). Catalysed by alcohol/geraniol dehydrogenase (NADP+): EBAPG3_007870.
